Organism: Marchantia polymorpha
Source: MapMan bin assignment (MapMan store resource 538)

Ornithine aminotransferase (1):
mapoly0003s0017

MapMan bin: Amino acid metabolism > glutamate group amino acid biosynthesis > glutamate-derived amino acids > proline > alternative pathway
Identifier: 4.1.1.4.2
Parent bin: Amino acid metabolism > glutamate group amino acid biosynthesis > glutamate-derived amino acids > proline
Child terms with annotated genes: Amino acid metabolism > glutamate group amino acid biosynthesis > glutamate-derived amino acids > proline > alternative pathway > ornithine aminotransferase (1)
